L-methionine biosynthesis via de novo pathway in Amazona aestiva

Class: Amino-acid biosynthesis. Proteins placed by automatic annotation (unreviewed entries).

Sub-pathway: L-methionine from L-homocysteine (MetH route)
Step 1 of 1: methionine synthase (EC 2.1.1.13). Genes: AAES_119621 (A0A0Q3PPQ1)
  (6S)-5-methyl-5,6,7,8-tetrahydrofolate + L-homocysteine = (6S)-5,6,7,8-tetrahydrofolate + L-methionine [RHEA:11172]

Not placed at a step:
Other members. Genes: AAES_41005 (A0A0Q3MSL6)
